Organism: Cocleimonas flava. Proteins placed by automatic annotation (unreviewed entries).

Sub-pathway: L-homoserine from L-aspartate
Step 1 of 3: aspartate kinase (EC 2.7.2.4). Genes: EV695_1186 (A0A4R1F5U2)
  L-aspartate + ATP = 4-phospho-L-aspartate + ADP [RHEA:23776]
Step 2 of 3: aspartate-semialdehyde dehydrogenase (EC 1.2.1.11). Genes: asd (EV695_2671, A0A4R1F2V9)
  L-aspartate 4-semialdehyde + phosphate + NADP(+) = 4-phospho-L-aspartate + NADPH + H(+) [RHEA:24284]
Step 3 of 3: homoserine dehydrogenase (EC 1.1.1.3). Genes: EV695_2653 (A0A4R1ETY2)
  L-homoserine + NAD(+) = L-aspartate 4-semialdehyde + NADH + H(+) [RHEA:15757]

Sub-pathway: O-succinyl-L-homoserine from L-homoserine
Step 1 of 1: homoserine O-succinyltransferase (EC 2.3.1.46). Genes: metAS (EV695_2193, A0A4R1F2L2)
  L-homoserine + succinyl-CoA = O-succinyl-L-homoserine + CoA [RHEA:22008]

Sub-pathway: L-homocysteine from O-succinyl-L-homoserine
Step 1 of 1. Genes: metZ (EV695_0369, A0A4R1F3X2)
  O-succinyl-L-homoserine + hydrogen sulfide = L-homocysteine + succinate [RHEA:27826]

Sub-pathway: L-methionine from L-homocysteine (MetE route)
Step 1 of 1: 5-methyltetrahydropteroyltriglutamate--homocysteine S-methyltransferase (EC 2.1.1.14). Genes: metE (EV695_2852, A0A4R1EYB3)
  5-methyltetrahydropteroyltri-L-glutamate + L-homocysteine = tetrahydropteroyltri-L-glutamate + L-methionine [RHEA:21196]

Sub-pathway: L-methionine from L-homocysteine (MetH route)
Step 1 of 1: methionine synthase (EC 2.1.1.13). Genes: EV695_1507 (A0A4R1EYN2)
  (6S)-5-methyl-5,6,7,8-tetrahydrofolate + L-homocysteine = (6S)-5,6,7,8-tetrahydrofolate + L-methionine [RHEA:11172]

Pathway: L-methionine biosynthesis via de novo pathway (amino-acid biosynthesis) in Cocleimonas flava.
